# Tryptophan metabolism - Taylorella equigenitalis 14/56
KEGG pathway teg00380
Organism: Taylorella equigenitalis 14/56 (Prokaryotes > Bacteria > Betaproteobacteria > Taylorella)
Genes are placed on KEGG's reference pathway by orthology. The organism may not use every step.
Class: Metabolism > Amino acid metabolism

Reactions:
* 3-Hydroxyanthranilate => Cinnavalininate. 2 3-Hydroxyanthranilate + 4 Oxygen <=> Cinnavalininate + 2 Superoxide + 2 Hydrogen peroxide + 2 H+ (R02670, EC 1.11.1.6). Catalysed by catalase: KUK_0364.
* 2-Oxoadipate => Glutaryl-CoA. 2-Oxoadipate + CoA + NAD+ <=> Glutaryl-CoA + CO2 + NADH + H+ (R01933, EC 1.2.1.-). Catalysed by dihydrolipoyl dehydrogenase: odhL (KUK_0572), lpdA (KUK_0621); 2-oxoglutarate dehydrogenase E2 component (dihydrolipoamide succinyltransferase): KUK_0571.
